Molybdopterin biosynthesis in Natronobacterium texcoconense

Class: Cofactor biosynthesis. Proteins placed by automatic annotation (unreviewed entries).

Member: GTP 3',8-cyclase (EC 4.1.99.22). Genes: moaA (SAMN04489842_2261, A0A1H1G4M2)
  GTP + AH2 + S-adenosyl-L-methionine = (8S)-3',8-cyclo-7,8-dihydroguanosine 5'-triphosphate + 5'-deoxyadenosine + L-methionine + A + H(+) [RHEA:49576]
Member: cyclic pyranopterin monophosphate synthase (EC 4.6.1.17). Genes: moaC (SAMN04489842_1283, A0A1H1C697)
  (8S)-3',8-cyclo-7,8-dihydroguanosine 5'-triphosphate = cyclic pyranopterin phosphate + diphosphate [RHEA:49580]
Other members. Genes: SAMN04489842_2028 (A0A1H1FMD1), SAMN04489842_2037 (A0A1H1FNN5)
